L-methionine biosynthesis via de novo pathway in Chelatococcus composti

Class: Amino-acid biosynthesis. Proteins placed by automatic annotation (unreviewed entries).

Sub-pathway: L-homoserine from L-aspartate
Step 1 of 3: aspartate kinase (EC 2.7.2.4). Genes: HNQ73_002728 (A0A841K9G4)
  L-aspartate + ATP = 4-phospho-L-aspartate + ADP [RHEA:23776]
Step 2 of 3: aspartate-semialdehyde dehydrogenase (EC 1.2.1.11). Genes: asd (HNQ73_002699, A0A841KCG4)
  L-aspartate 4-semialdehyde + phosphate + NADP(+) = 4-phospho-L-aspartate + NADPH + H(+) [RHEA:24284]

Sub-pathway: L-methionine from L-homocysteine (MetH route)
Step 1 of 1: methionine synthase (EC 2.1.1.13). Genes: HNQ73_001715 (A0A841K9H5)
  (6S)-5-methyl-5,6,7,8-tetrahydrofolate + L-homocysteine = (6S)-5,6,7,8-tetrahydrofolate + L-methionine [RHEA:11172]

Sub-pathway: O-acetyl-L-homoserine from L-homoserine
Step 1 of 1: homoserine O-acetyltransferase (EC 2.3.1.31). Genes: metXA (HNQ73_002705, A0A841K8B2)
  L-homoserine + acetyl-CoA = O-acetyl-L-homoserine + CoA [RHEA:13701]

Not placed at a step:
Other members. Genes: HNQ73_000248 (A0A841K3S1)
